Enzyme classification > EC_6 ligases > EC_6.2 ligase forming carbon-sulfur bond
Coffea canephora, MapMan bin assignment (PLAZA 5.0)

Identifier: 50.6.2
Parent bin: Enzyme classification > EC_6 ligases

Genes assigned to this bin (5):
Cc08_g16030, Cc01_g21620, Cc02_g18100, Cc02_g39250, Cc02_g15850
